L-proline biosynthesis in Decorospora gaudefroyi

Class: Amino-acid biosynthesis. Proteins placed by automatic annotation (unreviewed entries).

Sub-pathway: L-glutamate 5-semialdehyde from L-glutamate
Step 2 of 2: glutamate-5-semialdehyde dehydrogenase (EC 1.2.1.41). Genes: BDW02DRAFT_569845 (A0A6A5K773)
  L-glutamate 5-semialdehyde + phosphate + NADP(+) = L-glutamyl 5-phosphate + NADPH + H(+) [RHEA:19541]

Sub-pathway: L-proline from L-glutamate 5-semialdehyde
Step 1 of 1: pyrroline-5-carboxylate reductase (EC 1.5.1.2). Genes: BDW02DRAFT_568610 (A0A6A5KFF7)
  L-proline + NADP(+) = (S)-1-pyrroline-5-carboxylate + NADPH + 2 H(+) [RHEA:14109]

Not placed at a step:
Other members. Genes: BDW02DRAFT_405622 (A0A6A5KHK3)
